Lipoic acid metabolism - Sulfurifustis variabilis
KEGG pathway sva00785
Organism: Sulfurifustis variabilis (Prokaryotes > Bacteria > other Gammaproteobacteria > Sulfurifustis)
Genes are placed on KEGG's reference pathway by orthology. The organism may not use every step.
Class: Metabolism > Metabolism of cofactors and vitamins

## Lipoic acid biosynthesis, plants and bacteria, octanoyl-ACP => dihydrolipoyl-E2/H (module M00881, complete in this genome)
1) Octanoyl-[acp] => [Lipoyl-carrier protein E2]-N6-octanoyl-L-lysine. Octanoyl-[acp] + Lipoyl-carrier protein E2 <=> [Lipoyl-carrier protein E2]-N6-octanoyl-L-lysine + Acyl-carrier protein (R12427, EC 2.3.1.181). Catalysed by lipoyl(octanoyl) transferase: SVA_0173.
2) [Lipoyl-carrier protein E2]-N6-octanoyl-L-lysine => Enzyme N6-(dihydrolipoyl)lysine. [Lipoyl-carrier protein E2]-N6-octanoyl-L-lysine + [Fe-S] cluster scaffold protein carrying a [4Fe-4S]2+ cluster + 2 S-Adenosyl-L-methionine + 2 Reduced [2Fe-2S] ferredoxin + 8 H+ <=> Enzyme N6-(dihydrolipoyl)lysine + [Fe-S] cluster scaffold protein + 2 Hydrogen sulfide + 4 Fe2+ + 2 L-Methionine + 2 5'-Deoxyadenosine + 2 Oxidized [2Fe-2S] ferredoxin (R12423, EC 2.8.1.8). Catalysed by lipoyl synthase: SVA_0172.
3) From the substrate of step 1: Octanoyl-[acp] => [Glycine cleavage system H]-N6-octanoyl-L-lysine. Octanoyl-[acp] + Glycine cleavage system H <=> [Glycine cleavage system H]-N6-octanoyl-L-lysine + Acyl-carrier protein (R12428, EC 2.3.1.181). Catalysed by lipoyl(octanoyl) transferase: SVA_0173.
4) [Glycine cleavage system H]-N6-octanoyl-L-lysine => Dihydrolipoylprotein. [Glycine cleavage system H]-N6-octanoyl-L-lysine + [Fe-S] cluster scaffold protein carrying a [4Fe-4S]2+ cluster + 2 S-Adenosyl-L-methionine + 2 Reduced [2Fe-2S] ferredoxin + 8 H+ <=> Dihydrolipoylprotein + [Fe-S] cluster scaffold protein + 2 Hydrogen sulfide + 4 Fe2+ + 2 L-Methionine + 2 5'-Deoxyadenosine + 2 Oxidized [2Fe-2S] ferredoxin (R12424, EC 2.8.1.8). Catalysed by lipoyl synthase: SVA_0172.

## Glycine cleavage system (module M00621, complete in this genome)
1) Glycine + Lipoylprotein <=> [Protein]-S8-aminomethyldihydrolipoyllysine + CO2 (R03425, EC 1.4.4.2). Catalysed by glycine cleavage system P protein (glycine dehydrogenase) subunit 1: SVA_0141; glycine cleavage system P protein (glycine dehydrogenase) subunit 2: SVA_0144.
2) [Protein]-S8-aminomethyldihydrolipoyllysine + Tetrahydrofolate <=> Dihydrolipoylprotein + 5,10-Methylenetetrahydrofolate + Ammonia (R04125, EC 2.1.2.10). Catalysed by glycine cleavage system T protein (aminomethyltransferase): SVA_0139.
3) Dihydrolipoylprotein <=> Lipoylprotein. Dihydrolipoylprotein + NAD+ <=> Lipoylprotein + NADH + H+ (R03815, EC 1.8.1.4). Catalysed by dihydrolipoyl dehydrogenase: SVA_0034, SVA_2879.
4) From the substrate of step 2: Glycine + Tetrahydrofolate => Ammonia + 5,10-Methylenetetrahydrofolate. Glycine + Tetrahydrofolate + NAD+ <=> 5,10-Methylenetetrahydrofolate + Ammonia + CO2 + NADH + H+ (R01221, EC 1.4.1.27). Catalysed by glycine cleavage system P protein (glycine dehydrogenase) subunit 1: SVA_0141; glycine cleavage system P protein (glycine dehydrogenase) subunit 2: SVA_0144; dihydrolipoyl dehydrogenase: SVA_0034, SVA_2879; glycine cleavage system T protein (aminomethyltransferase): SVA_0139; glycine cleavage system H protein: SVA_0140, SVA_2995.

## Pyruvate oxidation, pyruvate => acetyl-CoA (module M00307, complete in this genome)
1) Pyruvate + Thiamin diphosphate => 2-(alpha-Hydroxyethyl)thiamine diphosphate. Pyruvate + Thiamin diphosphate <=> 2-(alpha-Hydroxyethyl)thiamine diphosphate + CO2 (R00014, EC 1.2.4.1). Catalysed by pyruvate dehydrogenase E1 component subunit alpha: SVA_2881; pyruvate dehydrogenase E1 component subunit beta: SVA_2880.
2) 2-(alpha-Hydroxyethyl)thiamine diphosphate + Enzyme N6-(lipoyl)lysine <=> [Dihydrolipoyllysine-residue acetyltransferase] S-acetyldihydrolipoyllysine + Thiamin diphosphate (R03270, EC 1.2.4.1). Catalysed by pyruvate dehydrogenase E1 component subunit alpha: SVA_2881; pyruvate dehydrogenase E1 component subunit beta: SVA_2880.
3) [Dihydrolipoyllysine-residue acetyltransferase] S-acetyldihydrolipoyllysine => Acetyl-CoA + Enzyme N6-(dihydrolipoyl)lysine. Reaction R02569. No gene is listed for this step.
  Alternative to steps 1-3: Pyruvate => Acetyl-CoA. Pyruvate + CoA + NAD+ <=> Acetyl-CoA + CO2 + NADH + H+ (R00209, EC 1.2.1.104). Catalysed by pyruvate dehydrogenase E1 component subunit alpha: SVA_2881; pyruvate dehydrogenase E1 component subunit beta: SVA_2880; dihydrolipoyl dehydrogenase: SVA_0034, SVA_2879. Alternatively: 2 Reduced ferredoxin + Acetyl-CoA + CO2 + 2 H+ <=> 2 Oxidized ferredoxin + Pyruvate + CoA (R01196, EC 1.2.7.1). Catalysed by pyruvate ferredoxin oxidoreductase alpha subunit: SVA_3226; pyruvate ferredoxin oxidoreductase beta subunit: SVA_0233, SVA_3225; pyruvate ferredoxin oxidoreductase gamma subunit: SVA_3227; pyruvate-ferredoxin/flavodoxin oxidoreductase: SVA_0234. Alternatively: Pyruvate + CoA + Oxidized flavodoxin <=> Acetyl-CoA + CO2 + Reduced flavodoxin (R10866, EC 1.2.8.1). Catalysed by pyruvate-ferredoxin/flavodoxin oxidoreductase: SVA_0234.
4) Enzyme N6-(dihydrolipoyl)lysine <=> Enzyme N6-(lipoyl)lysine. Enzyme N6-(dihydrolipoyl)lysine + NAD+ <=> Enzyme N6-(lipoyl)lysine + NADH + H+ (R07618, EC 1.8.1.4). Catalysed by dihydrolipoyl dehydrogenase: SVA_0034, SVA_2879.

## Further reactions
  [Glycine cleavage system H]-N6-octanoyl-L-lysine <=> Dihydrolipoylprotein (R12691). Catalysed by lipoyl synthase: SVA_2994; lipoyl synthase: SVA_2991.
  2-Oxoglutarate + Thiamin diphosphate => 3-Carboxy-1-hydroxypropyl-ThPP. 2-Oxoglutarate + Thiamin diphosphate <=> 3-Carboxy-1-hydroxypropyl-ThPP + CO2 (R00621, EC 1.2.4.2). Catalysed by 2-oxoglutarate dehydrogenase E1 component: SVA_0032.
  3-Carboxy-1-hydroxypropyl-ThPP + Enzyme N6-(lipoyl)lysine <=> [Dihydrolipoyllysine-residue succinyltransferase] S-succinyldihydrolipoyllysine + Thiamin diphosphate (R03316, EC 1.2.4.2). Catalysed by 2-oxoglutarate dehydrogenase E1 component: SVA_0032.
  [Dihydrolipoyllysine-residue succinyltransferase] S-glutaryldihydrolipoyllysine => Enzyme N6-(dihydrolipoyl)lysine + Glutaryl-CoA. Glutaryl-CoA + Enzyme N6-(dihydrolipoyl)lysine <=> CoA + [Dihydrolipoyllysine-residue succinyltransferase] S-glutaryldihydrolipoyllysine (R02571, EC 2.3.1.61). Catalysed by 2-oxoglutarate dehydrogenase E2 component (dihydrolipoamide succinyltransferase): SVA_0033.
  [Dihydrolipoyllysine-residue succinyltransferase] S-succinyldihydrolipoyllysine => Succinyl-CoA + Enzyme N6-(dihydrolipoyl)lysine. Succinyl-CoA + Enzyme N6-(dihydrolipoyl)lysine <=> CoA + [Dihydrolipoyllysine-residue succinyltransferase] S-succinyldihydrolipoyllysine (R02570, EC 2.3.1.61). Catalysed by 2-oxoglutarate dehydrogenase E2 component (dihydrolipoamide succinyltransferase): SVA_0033.
  (R)-Lipoate => Lipoyl-AMP. ATP + (R)-Lipoate <=> Diphosphate + Lipoyl-AMP (R07770, EC 6.3.1.20). Catalysed by lipoate---protein ligase: SVA_0364, SVA_2993.
  Octanoic acid => [Lipoyl-carrier protein E2]-N6-octanoyl-L-lysine. ATP + Octanoic acid + Lipoyl-carrier protein E2 <=> [Lipoyl-carrier protein E2]-N6-octanoyl-L-lysine + AMP + Diphosphate (R12429, EC 6.3.1.20). Catalysed by lipoate---protein ligase: SVA_0364, SVA_2993.
  (R)-Lipoate => Lipoylprotein. ATP + (R)-Lipoate + Glycine cleavage system H <=> Lipoylprotein + AMP + Diphosphate (R12433, EC 6.3.1.20). Catalysed by lipoate---protein ligase: SVA_0364, SVA_2993.
  Dihydrolipoate => Dihydrolipoyl-AMP. ATP + Dihydrolipoate <=> Dihydrolipoyl-AMP + Diphosphate (R12434). Catalysed by lipoate---protein ligase: SVA_0364, SVA_2993.
  (R)-Lipoate => Enzyme N6-(lipoyl)lysine. ATP + (R)-Lipoate + Lipoyl-carrier protein E2 <=> Enzyme N6-(lipoyl)lysine + AMP + Diphosphate (R12449, EC 6.3.1.20). Catalysed by lipoate---protein ligase: SVA_0364, SVA_2993.

## Modules complete in this genome
  Glycine cleavage system (M00621)
  Pyruvate oxidation, pyruvate => acetyl-CoA (M00307)
  Lipoic acid biosynthesis, plants and bacteria, octanoyl-ACP => dihydrolipoyl-E2/H (M00881)
